# Retinol metabolism - Sus scrofa (pig)
KEGG pathway ssc00830
Organism: Sus scrofa (pig) (Eukaryotes > Animals > Mammals > Artiodactyla)
Projected from a reference pathway through KEGG orthologs, so not all of it need apply to this organism.
Class: Metabolism > Metabolism of cofactors and vitamins

## Reactions
- beta-Carotene => Retinal. beta-Carotene + Oxygen <=> 2 Retinal (R00032, EC 1.13.11.63). Catalysed by beta-carotene 15,15'-dioxygenase: BCO1 (100192320).
- Retinal => Retinoate. Retinal + NAD+ + H2O <=> Retinoate + NADH + H+ (R02123, EC 1.2.1.36). Catalysed by retinal dehydrogenase: ALDH1A1 (100517137), ALDH1A2 (100737077), ALDH1A3 (102162530).
- Retinoate => all-trans-Retinoyl-beta-glucuronide. Retinoate + UDP-glucuronate <=> all-trans-Retinoyl-beta-glucuronide + UDP (R02902, EC 2.4.1.17). Catalysed by glucuronosyltransferase: UGT1A6 (100152603), UGT2B31 (100514063), 100515222, 100515394, 100515741, 100516628, 100623255, 100623504, 100624700, 100624788, 100624891, 110262116.
- Retinoate => all-trans-18-Hydroxyretinoic acid. Retinoate + [Reduced NADPH---hemoprotein reductase] + Oxygen <=> all-trans-18-Hydroxyretinoic acid + [Oxidized NADPH---hemoprotein reductase] + H2O (R08390, EC 1.14.14.1, 1.14.14.-). Catalysed by cytochrome P450 family 1 subfamily A1: CYP1A1 (403103); cytochrome P450 family 2 subfamily A: CYP2A19 (403149); cytochrome P450 family 2 subfamily B: CYP2B6A (102165015), CYP2B6B (403104); cytochrome P450 family 2 subfamily C: 100739741, CYP2C301 (403106), CYP2C33 (403107), CYP2C297 (403108), CYP2C293 (403110), CYP2C42 (403111), CYP2C49 (403215); cytochrome P450 family 3 subfamily A: CYP3A46 (100126281), CYP3A22 (100144468), CYP3A29 (403324); long-chain fatty acid omega-monooxygenase: CYP4A90 (100522145), 110255311, CYP4A24 (403326); cytochrome P450 family 26 subfamily A: CYP26A1 (100124374); cytochrome P450 family 26 subfamily B: CYP26B1 (100521659); cytochrome P450 family 26 subfamily C: CYP26C1 (100739552).
- Retinoate => all-trans-5,6-Epoxyretinoic acid. Retinoate + NADPH + H+ + Oxygen <=> all-trans-5,6-Epoxyretinoic acid + NADP+ + H2O (R08391, EC 1.14.14.1). Catalysed by cytochrome P450 family 2 subfamily A: CYP2A19; cytochrome P450 family 2 subfamily B: CYP2B6A, CYP2B6B; cytochrome P450 family 2 subfamily S1: CYP2S1 (106510546); cytochrome P450 family 3 subfamily A: CYP3A46, CYP3A22, CYP3A29.
- Retinoate => all-trans-4-Hydroxyretinoic acid. Retinoate + [Reduced NADPH---hemoprotein reductase] + Oxygen <=> all-trans-4-Hydroxyretinoic acid + [Oxidized NADPH---hemoprotein reductase] + H2O (R08392, EC 1.14.14.1, 1.14.14.-). Catalysed by cytochrome P450 family 1 subfamily A1: CYP1A1; cytochrome P450 family 1 subfamily A2: CYP1A2 (100152910); cytochrome P450 family 2 subfamily A: CYP2A19; cytochrome P450 family 2 subfamily B: CYP2B6A, CYP2B6B; cytochrome P450 family 2 subfamily C: 100739741, CYP2C301, CYP2C33, CYP2C297, CYP2C293, CYP2C42, CYP2C49; cytochrome P450 family 2 subfamily S1: CYP2S1; cytochrome P450 family 2 subfamily W1: CYP2W1 (100522669); cytochrome P450 family 3 subfamily A: CYP3A46, CYP3A22, CYP3A29; cytochrome P450 family 26 subfamily A: CYP26A1; cytochrome P450 family 26 subfamily B: CYP26B1; cytochrome P450 family 26 subfamily C: CYP26C1.
- Retinal => Retinoate. Retinal + Oxygen + H2O <=> Retinoate + Hydrogen peroxide (R02125, EC 1.2.3.1). Catalysed by aldehyde oxidase: AOX1 (100523701), AOX2 (100525616), AOX4 (100623394).
- 11-cis-Retinal <=> 11-cis-Retinol. 11-cis-Retinol + NAD+ <=> 11-cis-Retinal + NADH + H+ (R03048, EC 1.1.1.315, 1.1.1.-). Catalysed by 11-cis-retinol dehydrogenase / 3alpha-hydroxysteroid dehydrogenase: RDH5 (100517586); retinol dehydrogenase 10: RDH10 (100127136).
- 11-cis-Retinol => 11-cis-Retinyl palmitate. Palmitoyl-CoA + 11-cis-Retinol <=> CoA + 11-cis-Retinyl palmitate (R08381, EC 2.3.1.76). Catalysed by diacylglycerol O-acyltransferase 1: DGAT1 (397118).
- 11-cis-Retinol => 11-cis-Retinyl palmitate. Palmitoylphosphatidylcholine + 11-cis-Retinol <=> 11-cis-Retinyl palmitate + 2-Acyl-sn-glycero-3-phosphocholine (R08389, EC 2.3.1.135). Catalysed by phosphatidylcholine-retinol O-acyltransferase: LRAT (100513994).
- 11-cis-Retinal <=> 11-cis-Retinol. 11-cis-Retinol + NADP+ <=> 11-cis-Retinal + NADPH + H+ (R08380, EC 1.1.1.-). Catalysed by retinol dehydrogenase 10: RDH10; retinol dehydrogenase 11: RDH11 (100154684).
- 9-cis-Retinol <=> 9-cis-Retinal. 9-cis-Retinol + NAD+ <=> 9-cis-Retinal + NADH + H+ (R08382, EC 1.1.1.315). Catalysed by 11-cis-retinol dehydrogenase / 3alpha-hydroxysteroid dehydrogenase: RDH5.
- 9-cis-Retinal => 9-cis-Retinoic acid. 9-cis-Retinal + Oxygen + H2O <=> 9-cis-Retinoic acid + Hydrogen peroxide (R08384, EC 1.2.3.1). Catalysed by aldehyde oxidase: AOX1, AOX2, AOX4.
- 9-cis-Retinal => 9-cis-Retinoic acid. 9-cis-Retinal + NAD+ + H2O <=> 9-cis-Retinoic acid + NADH + H+ (R08385, EC 1.2.1.36). Catalysed by retinal dehydrogenase: ALDH1A1, ALDH1A2, ALDH1A3.
- 9-cis-Retinol <=> 9-cis-Retinal. 9-cis-Retinol + NADP+ <=> 9-cis-Retinal + NADPH + H+ (R08383, EC 1.1.1.-). Catalysed by dehydrogenase/reductase SDR family member 4: DHRS4 (397082); retinol dehydrogenase 11: RDH11; retinol dehydrogenase 12: RDH12 (100153020).
- Retinol <=> Retinal. Retinol + NAD+ <=> Retinal + NADH + H+ (R02124, EC 1.1.1.1, 1.1.1.105). Catalysed by S-(hydroxymethyl)glutathione dehydrogenase / alcohol dehydrogenase: ADH5 (100513555); retinol dehydrogenase / 3alpha-hydroxysteroid dehydrogenase: DHRS9 (100519223); 17beta-estradiol 17-dehydrogenase / all-trans-retinol dehydrogenase (NAD+) / 3alpha(17beta)-hydroxysteroid dehydrogenase (NAD+): HSD17B6 (100620470); alcohol dehydrogenase 1/7: ADH1C (100512615), 100512795; alcohol dehydrogenase 4: ADH4 (100513366); all-trans-retinol dehydrogenase (NAD+): SDR16C5 (100157319); dehydrogenase/reductase SDR family member 7C: DHRS7C (100515625).
- Retinol => Retinyl ester. Acyl-CoA + Retinol <=> CoA + Retinyl ester (R02366, EC 2.3.1.76). Catalysed by diacylglycerol O-acyltransferase 1: DGAT1; diacylglycerol O-acyltransferase 2-like protein 4: AWAT2 (100151799).
- Retinyl ester => Retinol. Retinyl palmitate + H2O <=> Retinol + Hexadecanoic acid (R02368, EC 3.1.1.-). Catalysed by patatin-like phospholipase domain-containing protein 4: PNPLA4 (100294680).
- Retinol <=> Retinyl palmitate. Palmitoyl-CoA + Retinol <=> CoA + Retinyl palmitate (R02367, EC 2.3.1.76). Catalysed by diacylglycerol O-acyltransferase 1: DGAT1; diacylglycerol O-acyltransferase 2-like protein 4: AWAT2.
- Retinol => all-trans-13,14-Dihydroretinol. all-trans-13,14-Dihydroretinol + Acceptor <=> Retinol + Reduced acceptor (R07163, EC 1.3.99.23). Catalysed by all-trans-retinol 13,14-reductase: RETSAT (100519138).
- Retinol <=> Retinal. Retinol + NADP+ <=> Retinal + NADPH + H+ (R08379, EC 1.1.1.300, 1.1.1.-). Catalysed by short-chain dehydrogenase/reductase 3: DHRS3 (100514967); dehydrogenase/reductase SDR family member 4: DHRS4; retinol dehydrogenase 8: RDH8 (100517329); retinol dehydrogenase 10: RDH10; retinol dehydrogenase 11: RDH11; retinol dehydrogenase 12: RDH12; retinol dehydrogenase 13: RDH13 (110261049).
- Retinol => Retinyl ester. Phosphatidylcholine + Retinol <=> 2-Acyl-sn-glycero-3-phosphocholine + Retinyl ester (R08387, EC 2.3.1.135). Catalysed by phosphatidylcholine-retinol O-acyltransferase: LRAT.
- Retinyl ester => 11-cis-Retinol. Retinyl ester + H2O <=> 11-cis-Retinol + Fatty acid (R08388, EC 3.1.1.64). Catalysed by retinoid isomerohydrolase / lutein isomerase: RPE65 (100516743).
- Retinol => all-trans-3,4-Didehydroretinol. Retinol + 2 Reduced adrenal ferredoxin + 2 H+ + Oxygen <=> all-trans-3,4-Didehydroretinol + 2 Oxidized adrenal ferredoxin + 2 H2O (R11952, EC 1.14.19.53). Catalysed by all-trans-retinol 3,4-desaturase: CYP27C1 (100517560).
